Fatty acid activation in Anaerovibrio lipolyticus DSM 3074
Subsystem of EMBL GEMs Anaerovibrio lipolyticus DSM 3074, a genome-scale metabolic model of Anaerovibrio lipolyticus DSM 3074. It holds 3 reactions and 2 genes.
The model file names no subsystems; reactions are grouped by the subsystem or pathway that their identifiers have in BiGG, VMH, KEGG or MetaCyc, so a group may be only a fragment of its pathway.

reaction | equation | compartment | EC | gene rule | PMID
Fatty acid  CoA ligase  hexadecanoate | ATP + CoA + Hexadecanoate (n-C16:0) => AMP + Palmitoyl-CoA (n-C16:0CoA) + Diphosphate | cytosol | 6.2.1.3 | WP_080325134.1 or WP_080325535.1 | -
Fatty acid  CoA ligase  hexadecenoate | ATP + CoA + Hexadecenoate (n-C16:1) => AMP + Hexadecenoyl-CoA (n-C16:1CoA) + Diphosphate | cytosol | - | WP_080325134.1 or WP_080325535.1 | -
Fatty acid  CoA ligase  octadecenoate | ATP + CoA + Octadecenoate (n-C18:1) => AMP + Octadecenoyl-CoA (n-C18:1CoA) + Diphosphate | cytosol | - | WP_080325134.1 or WP_080325535.1 | -

Genes: WP_080325134.1, WP_080325535.1